Cellular respiration > oxidative phosphorylation > cytochrome c > CCM cytochrome c maturation system (system I)
Malus domestica, MapMan bin assignment (PLAZA 5.0)

Identifier: 2.4.4.2
Parent bin: Cellular respiration > oxidative phosphorylation > cytochrome c
Child terms with annotated genes: Cellular respiration > oxidative phosphorylation > cytochrome c > CCM cytochrome c maturation system (system I) > CcmABC complex (3); Cellular respiration > oxidative phosphorylation > cytochrome c > CCM cytochrome c maturation system (system I) > heme chaperone (CcmE) (2); Cellular respiration > oxidative phosphorylation > cytochrome c > CCM cytochrome c maturation system (system I) > apocytochrome-heme assembly complex (2)

Cellular respiration > oxidative phosphorylation > cytochrome c > CCM cytochrome c maturation system (system I) > CcmABC complex (3):
MD00G1161600, MD02G1010200, MD15G1155200

Cellular respiration > oxidative phosphorylation > cytochrome c > CCM cytochrome c maturation system (system I) > heme chaperone (CcmE) (2):
- MD03G1024200
- MD11G1029300

Cellular respiration > oxidative phosphorylation > cytochrome c > CCM cytochrome c maturation system (system I) > apocytochrome-heme assembly complex (2):
MD14G1092300, MD17G1190700
